Glutathione metabolism in Shewanella polaris

Class: Sulfur metabolism. Proteins placed by automatic annotation (unreviewed entries).

Member: glutathione gamma-glutamate hydrolase (EC 3.4.19.13); gamma-glutamyltransferase (EC 2.3.2.2). Genes: ggt (FH971_11635, A0A4Y5YFJ7)
  an S-substituted glutathione + H2O = an S-substituted L-cysteinylglycine + L-glutamate [RHEA:59468]
  glutathione + H2O = L-cysteinylglycine + L-glutamate [RHEA:28807]
  an N-terminal (5-L-glutamyl)-[peptide] + an alpha-amino acid = 5-L-glutamyl amino acid + an N-terminal L-alpha-aminoacyl-[peptide] [RHEA:23904]
